# NOD-like receptor signaling pathway - Carettochelys insculpta (pitted-shelled turtle)
KEGG pathway ciz04621
Organism: Carettochelys insculpta (pitted-shelled turtle) (Eukaryotes > Animals > Reptiles > Testudines)
Derived from the reference map by orthology, which does not show that the pathway is active here.
Only part of this genome's gene assignments is listed here.
Class: Organismal Systems > Immune system

Specific families of pattern recognition receptors are responsible for detecting various pathogens and generating innate immune responses. The intracellular NOD-like receptor (NLR) family contains more than 20 members in mammals and plays a pivotal role in the recognition of intracellular ligands. NOD1 and NOD2, two prototypic NLRs, sense the cytosolic presence of the bacterial peptidoglycan fragments that escaped from endosomal compartments, driving the activation of NF-{kappa}B and MAPK, cytokine production and apoptosis. On the other hand, a different set of NLRs induces caspase-1 activation through the assembly of multiprotein complexes called inflammasomes. The activated of caspase-1 regulates maturation of the pro-inflammatory cytokines IL-1B, IL-18 and drives pyroptosis.

Interactions and regulation (reference wiring, genes placed by orthology)
- SUGT1 activates NOD1.
- NOD1 activates ATG16L1 and RIPK2/142020675 [RIPK2].
- ATG16L1 binds ATG5 and ATG12.
- ATG16L1 activates GABARAP group (GABARAP, GABARAPL1, GABARAPL2, MAP1LC3C, MAP1LC3B, MAP1LC3A, 142018975 [MAP1LC]).
- ATG12 activates GABARAP group.
- ATG5 binds ATG12.
- ATG5 activates GABARAP group.
- RIPK2/142020675 [RIPK2] activates IKBKG.
- IKBKG binds IKBKB/142015986 [IKBKA].
- IKBKB/142015986 [IKBKA] phosphorylates NFKBIA/NFKBIB.
- NFKBIA/NFKBIB dissociates from NFKB1/RELA.
- NFKB1/RELA activates IL18, IL6, TNF, 142023073 [CCL5] and 142008347 [CAMP]/142008962 [CAMP].
- RIPK2/142020675 [RIPK2] activates TAB1/TAB2/TAB3 and TRAF3.
- TRAF3 activates IKBKE.
- IKBKE binds TBK1 and TANK.
- IKBKE activates IRF3/IRF7 by phosphorylation.
- IRF3/IRF7 activates 142013060 [IFNA] group (142013060 [IFNA], 142013063 [IFNA], 142013064 [IFNA], 142013065 [IFNA]).
- TAB1/TAB2/TAB3 binds MAP3K7.
- MAP3K7 activates IKBKB/142015986 [IKBKA], MAPK1, MAPK10/MAPK8/MAPK9 and MAPK13 group (MAPK13, MAPK14, MAPK11, MAPK12) by phosphorylation.
- MAPK1 activates JUN by phosphorylation.
- JUN activates IL18, IL6, TNF, 142023073 [CCL5] and 142008347 [CAMP]/142008962 [CAMP].
- MAPK13 group activates JUN by phosphorylation.
- MAPK10/MAPK8/MAPK9 activates JUN by phosphorylation.
- SHARPIN/RBCK1/RNF31 activates RIPK2/142020675 [RIPK2] by ubiquitination.
- XIAP activates RIPK2/142020675 [RIPK2] by ubiquitination.
- 142007962 [BIRC2_3] activates RIPK2/142020675 [RIPK2] by ubiquitination.
- 142005726 [TRIP6] activates RIPK2/142020675 [RIPK2].
- CARD9 activates RIPK2/142020675 [RIPK2].
- TRAF2/TRAF5/TRAF6 activates RIPK2/142020675 [RIPK2].
- TNFAIP3 activates RIPK2/142020675 [RIPK2].
- ATP activates P2RX7.
- CTSB activates 142014808 [NLRP3]/142014811 [NLRP3].
- 142014808 [NLRP3]/142014811 [NLRP3] binds 142014944 [CARD8] and 142015183 [PYCARD].
- 142015183 [PYCARD] binds 142023131 [CASP1].
- BCL2 inhibits 142015184 [NLRP1].
- 142015184 [NLRP1] binds 142015183 [PYCARD].
- 142015183 [PYCARD] activates 142023131 [CASP1].
- BCL2L1 inhibits 142015184 [NLRP1].
- IRF9 binds STAT1/STAT2.
- Calcium cation activates CASR/GPRC6A.
- CASR/GPRC6A activates PLCB4 group (PLCB4, PLCB1, PLCB2, PLCB3).
- PLCB4 group activates D-myo-Inositol 1,4,5-trisphosphate.
- D-myo-Inositol 1,4,5-trisphosphate activates ITPR1/ITPR2.
- ITPR1/ITPR2 activates Calcium cation.
- Calcium cation activates 142014808 [NLRP3]/142014811 [NLRP3].
- RNASEL/142017957 [RNASEL] activates DHX33.
- NEK7 activates 142014808 [NLRP3]/142014811 [NLRP3].
- BRCC3 activates 142014808 [NLRP3]/142014811 [NLRP3].
- CASP8 activates 142023131 [CASP1].
- CASP8 binds FADD.
- TLR4 activates TICAM1 and MYD88.
- TICAM1 activates IRF3/IRF7.
- MYD88 activates IRAK4.
- IRAK4 binds TRAF6.
- IRAK4 activates IKBKG.
- NFKBIA/NFKBIB activates NFKB1/RELA by dissociation.
- NFKB1/RELA activates 142014808 [NLRP3]/142014811 [NLRP3].
- TRAF6 binds IKBKG.
- 142013060 [IFNA] group activates IFNAR1/IFNAR2.
- IFNAR1/IFNAR2 activates JAK1 and TYK2.
- JAK1 binds TYK2.
- JAK1 activates STAT1/STAT2.
- NAMPT activates CYBB.
- CYBB binds CYBA.
- L-Homocysteine activates CYBB.
- RIPK3/142009539 [RIPK1] activates DNM1L.
- TXNIP binds TXN2/142013007 [TXN].
- TXNIP activates 142014808 [NLRP3]/142014811 [NLRP3].
- SUGT1 activates 142014808 [NLRP3]/142014811 [NLRP3].
- Nitric oxide inhibits 142014808 [NLRP3]/142014811 [NLRP3].
- 142023131 [CASP1] activates IL18.
- RHOA/142025092 [RHOA] activates PKN1/PKN2.
- TBK1 activates IRF3/IRF7 and NFKB1/RELA.
- NFKB1/RELA activates 142013060 [IFNA] group.

Genes
- RNASEL (142017622): ribonuclease L [K01165]
- 142017957: ribonuclease L [K01165]
- CTSB (142011653): (RefSeq) cathepsin B isoform X1 [K01363; EC 3.4.22.1]
- 142023131: caspase-1-like [K01370; EC 3.4.22.36]
- BCL2 (142009557): apoptosis regulator Bcl-2 [K02161]
- FADD (142015428): FAS-associated death domain protein [K02373]
- NFKB1 (142012757): nuclear factor NF-kappa-B p105 subunit [K02580]
- NFKBIB (142025188): NF-kappa-B inhibitor beta [K02581]
- 142009539: receptor-interacting serine\/threonine-protein kinase 1-like isoform X1 [K02861; EC 2.7.11.1]
- TNF (142025151): tumor necrosis factor superfamily, member 2 [K03156]
- TRAF2 (142024078): (RefSeq) TNF receptor-associated factor 2 isoform X1 [K03173; EC 2.3.2.27]
- TRAF3 (142014232): TNF receptor-associated factor 3 [K03174]
- TRAF6 (142014630): TNF receptor-associated factor 6 isoform X1 [K03175; EC 2.3.2.27]
- PANX1 (142004129): pannexin 1 [K03443]
- NAMPT (142024519): (RefSeq) nicotinamide phosphoribosyltransferase [K03462; EC 2.4.2.12]
- 142013007: thioredoxin [K03671]
- TXN2 (142020537): thioredoxin [K03671]
- MAPK1 (142022849): (RefSeq) mitogen-activated protein kinase 1 [K04371; EC 2.7.11.24]
- CASP8 (142016660): (RefSeq) caspase-8 isoform X1 [K04398; EC 3.4.22.61]
- TAB1 (142020967): TAK1-binding protein 1 [K04403]
- TAB2 (142011260): TAK1-binding protein 2 [K04404]
- MAP3K7 (142011432): (RefSeq) mitogen-activated protein kinase kinase kinase 7 isoform X1 [K04427; EC 2.7.11.25]
- MAPK10 (142012158): (RefSeq) mitogen-activated protein kinase 10 isoform X1 [K04440; EC 2.7.11.24]
- MAPK8 (142015932): (RefSeq) mitogen-activated protein kinase 8 isoform X1 [K04440; EC 2.7.11.24]
- MAPK9 (142021321): (RefSeq) mitogen-activated protein kinase 9 isoform X1 [K04440; EC 2.7.11.24]
- MAPK13 (142002000): (RefSeq) mitogen-activated protein kinase 13 [K04441; EC 2.7.11.24]
- MAPK14 (142002001): (RefSeq) mitogen-activated protein kinase 14 isoform X1 [K04441; EC 2.7.11.24]
- MAPK11 (142023900): (RefSeq) mitogen-activated protein kinase 11 isoform X1 [K04441; EC 2.7.11.24]
- MAPK12 (142023913): (RefSeq) mitogen-activated protein kinase 12 isoform X1 [K04441; EC 2.7.11.24]
- JUN (142017736): transcription factor AP-1 [K04448]
- 142015986: inhibitor of nuclear factor kappa-B kinase subunit alpha-like isoform X1 [K04467; EC 2.7.11.10]
- RHOA (142019348): Ras homolog gene family, member A [K04513]
- 142025092: Ras homolog gene family, member A [K04513]
- BCL2L1 (142022263): Bcl-2-like 1 (apoptosis regulator Bcl-X) [K04570]
- CASR (142016824): calcium-sensing receptor [K04612]
- GPRC6A (142010450): G protein-coupled receptor family C group 6 member A [K04622]
- IRF9 (142004732): interferon regulatory factor 9 [K04693]
- XIAP (142019971): E3 ubiquitin-protein ligase XIAP [K04725; EC 2.3.2.27]
- MYD88 (142008144): myeloid differentiation primary response protein MyD88 [K04729]
- IRAK4 (142023425): (RefSeq) interleukin-1 receptor-associated kinase 4 [K04733; EC 2.7.11.1]
- NFKBIA (142014371): NF-kappa-B inhibitor alpha [K04734]
- RELA (142019277): transcription factor p65 [K04735]
- ITPR1 (142018951): inositol 1,4,5-triphosphate receptor type 1 [K04958]
- ITPR2 (142018509): inositol 1,4,5-triphosphate receptor type 2 [K04959]
- 142022928: transient receptor potential cation channel subfamily V member 2 [K04971]
- TRPM2 (142018159): (RefSeq) transient receptor potential cation channel subfamily M member 2 [K04977; EC 3.6.1.13]
- TRPM7 (142019783): (RefSeq) transient receptor potential cation channel subfamily M member 7 isoform X1 [K04982; EC 2.7.11.1]
- IFNAR1 (142014360): interferon receptor 1 [K05130]
- IFNAR2 (142014364): interferon receptor 2 [K05131]
- P2RX7 (142022448): P2X purinoceptor 7 [K05220]
- IL6 (142008851): interleukin 6 [K05405]
- TBK1 (142023064): (RefSeq) serine\/threonine-protein kinase TBK1 [K05410; EC 2.7.11.10]
- IRF3 (142024271): interferon regulatory factor 3 [K05411]
- 142013060: interferon beta-like [K05414]
- 142013063: interferon beta-like [K05414]
- 142013064: interferon beta-like [K05414]
- 142013065: interferon beta-like [K05414]
- IL18 (142001645): interleukin 18 [K05482]
- TICAM1 (142002496): toll-like receptor adapter molecule 1 [K05842]
- PLCB4 (142010188): (RefSeq) 1-phosphatidylinositol 4,5-bisphosphate phosphodiesterase beta-4 isoform X1 [K05858; EC 3.1.4.11]
- PLCB1 (142010842): (RefSeq) 1-phosphatidylinositol 4,5-bisphosphate phosphodiesterase beta-1 isoform X1 [K05858; EC 3.1.4.11]
- PLCB2 (142015360): (RefSeq) 1-phosphatidylinositol 4,5-bisphosphate phosphodiesterase beta-2 isoform X1 [K05858; EC 3.1.4.11]
- PLCB3 (142019335): (RefSeq) 1-phosphatidylinositol 4,5-bisphosphate phosphodiesterase beta-3 isoform X1 [K05858; EC 3.1.4.11]
- VDAC1 (142021002): voltage-dependent anion channel protein 1 [K05862]
- MFN2 (142000962): mitofusin 2 [K06030; EC 3.6.5.-]
- PRKCD (142018900): (RefSeq) protein kinase C delta type isoform X1 [K06068; EC 2.7.11.13]
- PKN1 (142003002): (RefSeq) serine\/threonine-protein kinase N1 [K06071; EC 2.7.11.13]
- YWHAE (142022947): 14-3-3 protein epsilon [K06630]
- IKBKB (142004250): (RefSeq) inhibitor of nuclear factor kappa-B kinase subunit beta isoform X1 [K07209; EC 2.7.11.10]
- IKBKG (142024527): inhibitor of nuclear factor kappa-B kinase subunit gamma [K07210]
- IKBKE (142001781): (RefSeq) inhibitor of nuclear factor kappa-B kinase subunit epsilon isoform X1 [K07211; EC 2.7.11.10]
- CYBA (142020492): cytochrome b-245, alpha polypeptide [K08009]
- ATG12 (142013594): ubiquitin-like protein ATG12 [K08336]
- ATG5 (142011408): autophagy-related protein 5 [K08339]
- GABARAP (142005658): GABA(A) receptor-associated protein [K08341]
- GABARAPL1 (142017416): GABA(A) receptor-associated protein [K08341]
- GABARAPL2 (142020512): GABA(A) receptor-associated protein [K08341]
- NOD1 (142009771): nucleotide-binding oligomerization domain-containing protein 1 [K08727]
- RIPK2 (142009234): (RefSeq) receptor-interacting serine\/threonine-protein kinase 2 isoform X1 [K08846; EC 2.7.11.1]
- 142020675: receptor-interacting serine\/threonine-protein kinase 2-like [K08846; EC 2.7.11.1]
- RIPK3 (142004739): (RefSeq) receptor-interacting serine\/threonine-protein kinase 3 isoform X1 [K08847; EC 2.7.11.1]
- IRF7 (142014782): interferon regulatory factor 7 [K09447]
- TRAF5 (142010927): TNF receptor-associated factor 5 [K09849]
- TLR4 (142024117): (RefSeq) toll-like receptor 4 [K10160]
- MAP1LC3C (142010323): microtubule-associated protein 1 light chain [K10435]
- 142018975: microtubule-associated protein 1 light chain [K10435]
- MAP1LC3B (142020751): microtubule-associated protein 1 light chain [K10435]
- MAP1LC3A (142022065): microtubule-associated protein 1 light chain [K10435]
- SHARPIN (142009005): sharpin [K10630; EC 2.3.2.31]
- RBCK1 (142022033): (RefSeq) ranBP-type and C3HC4-type zinc finger-containing protein 1 [K10630; EC 2.3.2.31]
- JAK1 (142017555): (RefSeq) tyrosine-protein kinase JAK1 isoform X1 [K11217; EC 2.7.10.2]
- TYK2 (142003009): (RefSeq) non-receptor tyrosine-protein kinase TYK2 [K11219; EC 2.7.10.2]
- STAT1 (142017225): signal transducer and activator of transcription 1 [K11220]
- STAT2 (142003051): signal transducer and activator of transcription 2 [K11221]
- TNFAIP3 (142010403): (RefSeq) tumor necrosis factor alpha-induced protein 3 [K11859; EC 3.4.19.12]
- BRCC3 (142020029): BRCA1/BRCA2-containing complex subunit 3 [K11864; EC 3.4.19.-]
- RNF31 (142004759): (RefSeq) E3 ubiquitin-protein ligase RNF31 [K11974; EC 2.3.2.31]
- 142023073: C-C motif chemokine 5 [K12499]
- TANK (142016785): TRAF family member-associated NF-kappa-B activator [K12650]
- NLRX1 (142001635): NLR family member X1 [K12653]
- 142005726: thyroid receptor-interacting protein 6 [K12792]
- TAB3 (142013305): TAK1-binding protein 3 [K12793]
- CARD9 (142023954): caspase recruitment domain-containing protein 9 [K12794]
- SUGT1 (142010340): suppressor of G2 allele of SKP1 [K12795]
- ERBIN (142013731): erbb2-interacting protein [K12796]
- 142015184: NACHT, LRR and PYD domains-containing protein 1 [K12798]
- 142015183: apoptosis-associated speck-like protein containing a CARD [K12799]
- 142014808: NACHT, LRR and PYD domains-containing protein 3-like [K12800]
- 142014811: NACHT, LRR and PYD domains-containing protein 3-like isoform X1 [K12800]
- 142014944: caspase recruitment domain-containing protein 8 [K12801]
- PSTPIP1 (142019649): proline-serine-threonine phosphatase interacting protein 1 [K12804]
- 142008347: cathelicidin-related peptide Oh-Cath-like [K13916]
- 142008962: cathelicidin-2-like [K13916]
- VDAC2 (142016010): voltage-dependent anion channel protein 2 [K15040]
- VDAC3 (142004251): voltage-dependent anion channel protein 3 [K15041]
- 142007962: baculoviral IAP repeat-containing protein 2/3 [K16060]
- DNM1L (142019613): (RefSeq) dynamin-1-like protein isoform X1 [K17065; EC 3.6.5.5]
- DHX33 (142023153): (RefSeq) ATP-dependent RNA helicase DHX33 isoform X1 [K17820; EC 5.6.2.6]
- ATG16L1 (142018295): autophagy-related protein 16-1 [K17890]
- MCU (142015723): calcium uniporter protein, mitochondrial [K20858]
- NEK7 (142017808): (RefSeq) serine\/threonine-protein kinase Nek7 isoform X1 [K20876; EC 2.7.11.34]
- 142003523: guanylate-binding protein 1-like [K20899]
- ANTXR1 (142004198): anthrax toxin receptor [K20909]
- ANTXR2 (142012830): anthrax toxin receptor [K20909]
- ANTXRL (142015926): anthrax toxin receptor [K20909]
- TXNIP (142003637): thioredoxin-interacting protein [K20910]
- TP53BP1 (142019737): tumor suppressor p53-binding protein 1 [K20915]
- MFN1 (142018160): mitofusin 1 [K21356; EC 3.6.5.-]
- CYBB (142006880): NADPH oxidase 2 [K21421; EC 1.-.-.-]
- PKN2 (142017881): (RefSeq) serine\/threonine-protein kinase N2 [K23691; EC 2.7.11.13]
